Carbohydrate-active enzymes of one genome, by CAZy family (locus or protein name [GenBank protein]).
Glycoside Hydrolases (GH) in 45 proteins; GlycosylTransferases (GT) in 36 proteins; Polysaccharide Lyases (PL) in 2 proteins; Carbohydrate Esterases (CE) in 6 proteins; Carbohydrate-Binding Modules (CBM) in 14 proteins

GH3 (2): ACQZ3W_15895 [XTZ74026.1]; ACQZ3W_00230 (NagZ) [XTZ72351.1]
GH5 (1): ACQZ3W_19330 [XTZ75105.1]
GH6+CBM2 (1): ACQZ3W_21380 (ChbA) [XTZ75477.1]
GH13 (2): ACQZ3W_19730 (TreS) [XTZ75179.1]; ACQZ3W_19705 (TreY) [XTZ75174.1]
GH15 (1): ACQZ3W_02300 [XTZ72720.1]
GH18+CBM5 (1): ACQZ3W_19905 [XTZ75209.1]
GH23 (6): ACQZ3W_05965 [XTZ73395.1]; ACQZ3W_17290 [XTZ72265.1]; ACQZ3W_15585 [XTZ71950.1]; ACQZ3W_03730 [XTZ72987.1]; ACQZ3W_12315 [XTZ73995.1]; ACQZ3W_08485 [XTZ73869.1]
GH23+CBM50 (1): ACQZ3W_03960 [XTZ73029.1]
GH24 (3): ACQZ3W_16800 [XTZ72178.1]; ACQZ3W_10610 [XTZ71018.1]; ACQZ3W_16465 [XTZ72113.1]
GH28 (3): ACQZ3W_02920 [XTZ72838.1]; ACQZ3W_22850 [XTZ74281.1]; ACQZ3W_22610 [XTZ74236.1]
GH31 (1): ACQZ3W_00315 [XTZ72364.1]
GH32 (1): ACQZ3W_24930 [XTZ74661.1]
GH37 (1): ACQZ3W_19915 (TreA) [XTZ75211.1]
GH73 (1): ACQZ3W_20265 (FlgJ) [XTZ75277.1]
GH77 (1): ACQZ3W_19710 (MalQ) [XTZ75175.1]
GH102 (1): ACQZ3W_08845 (MltA) [XTZ70695.1]
GH103 (2): ACQZ3W_24705 [XTZ74618.1]; ACQZ3W_17005 (MltB) [XTZ72212.1]
GH135 (1): ACQZ3W_18860 [XTZ75020.1]
GH166+CE21 (2): ACQZ3W_10150 [XTZ70932.1]; ACQZ3W_05890 [XTZ73383.1]
GH186 (3): ACQZ3W_19840 [XTZ75199.1]; ACQZ3W_09805 [XTZ70869.1]; ACQZ3W_09010 [XTZ70728.1]
GH191 (1): ACQZ3W_05735 [XTZ73352.1]
GHnc (3): ACQZ3W_24855 [XTZ74647.1]; ACQZ3W_22650 [XTZ74244.1]; ACQZ3W_08950 [XTZ70716.1]
GHnc+GH13 (1): ACQZ3W_19735 [XTZ75180.1]
GT2 (11): ACQZ3W_09015 (MdoH) [XTZ70729.1]; ACQZ3W_20345 [XTZ75293.1]; ACQZ3W_01595 [XTZ72593.1]; ACQZ3W_05525 [XTZ73313.1]; ACQZ3W_19965 (PgaC) [XTZ75220.1]; ACQZ3W_15470 [XTZ74021.1]; ACQZ3W_20450 [XTZ75313.1]; ACQZ3W_14125 [XTZ71682.1]; ACQZ3W_05530 [XTZ73314.1]; ACQZ3W_05520 [XTZ73312.1]; ACQZ3W_15475 [XTZ71931.1]
GT4 (4): ACQZ3W_05865 (PelF) [XTZ73378.1]; ACQZ3W_23600 [XTZ74409.1]; ACQZ3W_04915 [XTZ73938.1]; ACQZ3W_23620 [XTZ74413.1]
GT5 (1): ACQZ3W_19740 (GlgA) [XTZ75181.1]
GT9 (3): ACQZ3W_15495 (WaaC) [XTZ71934.1]; ACQZ3W_21640 (WaaC) [XTZ74052.1]; ACQZ3W_14815 (WaaF) [XTZ71810.1]
GT19 (1): ACQZ3W_02080 (LpxB) [XTZ72683.1]
GT20 (2): ACQZ3W_22120 (OtsA) [XTZ74142.1]; ACQZ3W_24075 (OtsA) [XTZ74497.1]
GT28 (1): ACQZ3W_08665 (MurG) [XTZ73901.1]
GT30 (1): ACQZ3W_15500 (WaaA) [XTZ71935.1]
GT32 (1): ACQZ3W_20455 [XTZ75314.1]
GT51 (2): ACQZ3W_09360 [XTZ70792.1]; ACQZ3W_08295 (MtgA) [XTZ73833.1]
GT83 (2): ACQZ3W_24490 [XTZ74576.1]; ACQZ3W_01610 [XTZ72596.1]
GT104 (1): ACQZ3W_00240 (EarP) [XTZ72352.1]
GT119 (2): ACQZ3W_12185 (RodA) [XTZ71317.1]; ACQZ3W_08670 (FtsW) [XTZ73902.1]
GT121 (2): ACQZ3W_05535 [XTZ73315.1]; ACQZ3W_14785 [XTZ71804.1]
GT130 (1): ACQZ3W_01485 (fragment) [XTZ72573.1]
GTnc (1): ACQZ3W_21010 [XTZ75418.1]
PL3 (1): ACQZ3W_08290 [XTZ73832.1]
PLnc (1): ACQZ3W_23605 [XTZ74410.1]
CE4 (1): ACQZ3W_05100 (PuuE) [XTZ73236.1]
CE4+GH153 (1): ACQZ3W_19960 (PgaB) [XTZ75219.1]
CE8 (1): ACQZ3W_19235 [XTZ75087.1]
CE11 (1): ACQZ3W_08630 (LpxC) [XTZ73894.1]
CBM32 (2): ACQZ3W_19925 [XTZ75213.1]; ACQZ3W_19015 [XTZ75047.1]
CBM32+CBM32 (1): ACQZ3W_20860 [XTZ75389.1]
CBM48+GH13 (3): ACQZ3W_19725 (GlgB) [XTZ75178.1]; ACQZ3W_19715 (TreZ) [XTZ75176.1]; ACQZ3W_19720 (GlgX) [XTZ75177.1]
CBM50 (4): ACQZ3W_12215 [XTZ73994.1]; ACQZ3W_01005 [XTZ72484.1]; ACQZ3W_00275 [XTZ72356.1]; ACQZ3W_05235 (LysM) [XTZ73259.1]
CBM63 (1): ACQZ3W_16155 [XTZ72057.1]

The entry described above is Ralstonia pseudosolanacearum UW608_UCD723.